Coenzyme metabolism > thiamine pyrophosphate biosynthesis > hydroxymethylpyrimidine diphosphate biosynthesis > thiamine monophosphate phosphatase (Th2)
Lotus japonicus, MapMan bin assignment (PLAZA 5.0)

Identifier: 7.2.1.3
Parent bin: Coenzyme metabolism > thiamine pyrophosphate biosynthesis > hydroxymethylpyrimidine diphosphate biosynthesis

Genes assigned to this bin (1):
- Lj5g0022875
